D-ribose degradation in Streptomyces triticirhizae

Class: Carbohydrate metabolism. Proteins placed by automatic annotation (unreviewed entries).

Sub-pathway: D-ribose 5-phosphate from beta-D-ribopyranose
Step 2 of 2: ribokinase (EC 2.7.1.15). Genes: rbsK (EBN88_28830, A0A3M2KTK3)
  D-ribose + ATP = D-ribose 5-phosphate + ADP + H(+) [RHEA:13697]
